4 hydroxyphenylacetate catabolism in Niameybacter massiliensis Mt14
Subsystem of EMBL GEMs Niameybacter massiliensis Mt14, a genome-scale metabolic model of Niameybacter massiliensis Mt14. It holds 3 reactions and 1 gene.
The model file names no subsystems; reactions are grouped by the subsystem or pathway that their identifiers have in BiGG, VMH, KEGG or MetaCyc, so a group may be only a fragment of its pathway.

1. 5 carboxymethyl 2 hydroxymuconate delta isomerase, EC 5.3.3.10
   5-Carboxymethyl-2-hydroxymuconate => 5-Carboxy-2-oxohept-3-enedioate  (cytosol)
   Genes: WP_053982771.1

2. 5 carboxy 2 oxohept 3 enedioate decarboxylation
   H+ + 5-Carboxy-2-oxohept-3-enedioate => CO2 + 2-Hydroxyhepta-2-4-dienedioate  (cytosol)

3. 3 4 dihydroxyphenylacetate 2 3 dioxygenase, EC 1.13.11.15
   O2 + 3-4-Dihydroxyphenylacetate => H+ + 2-Hydroxy-5-carboxymethylmuconate-Semialdehyde  (cytosol)